Organism: Selaginella moellendorffii
Source: MapMan bin assignment (PLAZA 5.0)

Subcomplex (5):
SMO356G0003, SMO232G0112, SMO145G0041, SMO134G0202, SMO356G0075

MRNA adaptor activities (4):
SMO171G0010, SMO364G0204, SMO367G0466, SMO367G1309

Helicase (1):
SMO116G0456

UAP56-associated mRNA factor (1):
SMO334G0003

Regulatory mRNA factor (1):
SMO114G0142

MapMan bin: RNA processing > messenger ribonucleoparticle (mRNP) export > TREX/THO mRNP trafficking complex
Identifier: 16.10.1
Parent bin: RNA processing > messenger ribonucleoparticle (mRNP) export
Child terms with annotated genes: RNA processing > messenger ribonucleoparticle (mRNP) export > TREX/THO mRNP trafficking complex > THO subcomplex (5); RNA processing > messenger ribonucleoparticle (mRNP) export > TREX/THO mRNP trafficking complex > mRNA export adaptor activities (4); RNA processing > messenger ribonucleoparticle (mRNP) export > TREX/THO mRNP trafficking complex > helicase (UAP56) (1); RNA processing > messenger ribonucleoparticle (mRNP) export > TREX/THO mRNP trafficking complex > UAP56-associated mRNA export factor (MOS11) (1); RNA processing > messenger ribonucleoparticle (mRNP) export > TREX/THO mRNP trafficking complex > regulatory mRNA export factor (ZC11A) (1)
